A KEGG organism pathway
Organism: Novacetimonas hansenii (Prokaryotes > Bacteria > Alphaproteobacteria > Novacetimonas)
Projected from a reference pathway through KEGG orthologs, so not all of it need apply to this organism.

Reactions
* Malonyl-CoA + Acyl-carrier protein => Malonyl-[acyl-carrier protein]. Malonyl-CoA + Acyl-carrier protein <=> CoA + Malonyl-[acyl-carrier protein] (R01626, EC 2.3.1.39). Catalysed by [acyl-carrier-protein] S-malonyltransferase: fabD (IFJ82_11505).
* Apo-[acyl-carrier protein] => Acyl-carrier protein. CoA + Apo-[acyl-carrier protein] <=> Adenosine 3',5'-bisphosphate + Acyl-carrier protein (R01625, EC 2.7.8.7). Catalysed by holo-[acyl-carrier protein] synthase: IFJ82_12585.

Other genes on the map
* IFJ82_11425: acyl carrier protein [K02078]
* IFJ82_11495: acyl carrier protein [K02078]

Name of this pathway: Mycolic acid biosynthesis - Novacetimonas hansenii
KEGG pathway kha00074
Class: Metabolism > Lipid metabolism
